Membrane Lipid Metabolism in Haematospirillum jordaniae H5569
Subsystem of EMBL GEMs Haematospirillum jordaniae H5569, a genome-scale metabolic model of Haematospirillum jordaniae H5569. It holds 55 reactions and 24 genes.
The model file names no subsystems; reactions are grouped by the subsystem or pathway that their identifiers have in BiGG, VMH, KEGG or MetaCyc, so a group may be only a fragment of its pathway.

- Butanoyl-CoA + FAD <-> Crotonoyl-CoA + FADH2 in the cytosol. Acyl-CoA dehydrogenase (butanoyl-CoA) (EC 1.3.99.3), encoded by AY555_RS00755 [WP_066132130_1] or AY555_RS07150 [WP_066135152_1].
- (S)-3-Hydroxybutanoyl-CoA <-> Crotonoyl-CoA + H2O in the cytosol. 3-hydroxyacyl-CoA dehydratase (3-hydroxybutanoyl-CoA) (EC 4.2.1.55), encoded by AY555_RS04430 [WP_066133967_1] or WP_082812183.1.
- FAD + Hexanoyl-CoA (n-C6:0CoA) <-> FADH2 + Trans-Hex-2-enoyl-CoA in the cytosol. Acyl-CoA dehydrogenase (hexanoyl-CoA) (EC 1.3.99.3), encoded by AY555_RS00755 [WP_066132130_1] or AY555_RS07150 [WP_066135152_1].
- (S)-3-Hydroxyhexanoyl-CoA <-> H2O + Trans-Hex-2-enoyl-CoA in the cytosol. 3-hydroxyacyl-CoA dehydratase (3-hydroxyhexanoyl-CoA) (EC 4.2.1.74), encoded by AY555_RS04430 [WP_066133967_1] or WP_082812183.1.
- FAD + Octanoyl-CoA (n-C8:0CoA) <-> FADH2 + Trans-Oct-2-enoyl-CoA in the cytosol. Acyl-CoA dehydrogenase (octanoyl-CoA) (EC 1.3.99.3), encoded by AY555_RS07150 [WP_066135152_1].
- (S)-3-Hydroxyoctanoyl-CoA <-> H2O + Trans-Oct-2-enoyl-CoA in the cytosol. 3-hydroxyacyl-CoA dehydratase (3-hydroxyoctanoyl-CoA) (EC 4.2.1.74), encoded by AY555_RS04430 [WP_066133967_1] or WP_082812183.1.
- Dodecanoyl-CoA (n-C12:0CoA) + FAD -> Trans-Dodec-2-enoyl-CoA + FADH2 in the cytosol. Acyl-CoA dehydrogenase (dodecanoyl-CoA) (EC 1.3.99.3), encoded by AY555_RS07150 [WP_066135152_1].
- (S)-3-Hydroxydodecanoyl-CoA <-> Trans-Dodec-2-enoyl-CoA + H2O in the cytosol. 3-hydroxyacyl-CoA dehydratase (3-hydroxydodecanoyl-CoA) (EC 4.2.1.74), encoded by AY555_RS04430 [WP_066133967_1] or WP_082812183.1.
- FAD + Tetradecanoyl-CoA (n-C14:0CoA) <-> FADH2 + Trans-Tetradec-2-enoyl-CoA in the cytosol. Acyl-CoA dehydrogenase (tetradecanoyl-CoA) (EC 1.3.99.3), encoded by AY555_RS07150 [WP_066135152_1].
- Tetradecenoyl-CoA (n-C14:1CoA) <-> Trans-Tetradec-2-enoyl-CoA in the cytosol. 3-cis-2-trans-enoyl-CoA isomerase (EC 5.3.3.8), encoded by AY555_RS10405 [WP_066137065_1] or WP_082812183.1.
- (S)-3-Hydroxytetradecanoyl-CoA <-> H2O + Trans-Tetradec-2-enoyl-CoA in the cytosol. 3-hydroxyacyl-CoA dehydratase (3-hydroxytetradecanoyl-CoA) (EC 4.2.1.74), encoded by AY555_RS04430 [WP_066133967_1] or WP_082812183.1.
- FAD + Stearoyl-CoA (n-C18:0CoA) <-> FADH2 + Trans-Octadec-2-enoyl-CoA in the cytosol. Acyl-CoA dehydrogenase (octadecanoyl-CoA), encoded by AY555_RS07150 [WP_066135152_1].
- Octadecenoyl-CoA (n-C18:1CoA) <-> Trans-Octadec-2-enoyl-CoA in the cytosol. 3-cis-2-trans-enoyl-CoA isomerase (EC 5.3.3.8), encoded by AY555_RS10405 [WP_066137065_1] or WP_082812183.1.
- (S)-3-Hydroxyoctadecanoyl-CoA <-> H2O + Trans-Octadec-2-enoyl-CoA in the cytosol. 3-hydroxyacyl-CoA dehydratase (3-hydroxyoctadecanoyl-CoA) (EC 4.2.1.134), encoded by WP_082812183.1.
- Hexadecenoyl-CoA (n-C16:1CoA) <-> Trans-Hexadec-2-enoyl-CoA in the cytosol. 3-cis-2-trans-enoyl-CoA isomerase (EC 5.3.3.8), encoded by AY555_RS10405 [WP_066137065_1] or WP_082812183.1.
- FAD + Palmitoyl-CoA (n-C16:0CoA) <-> FADH2 + Trans-Hexadec-2-enoyl-CoA in the cytosol. Acyl-CoA dehydrogenase (hexadecanoyl-CoA) (EC 1.3.99.3), encoded by AY555_RS07150 [WP_066135152_1].
- (S)-3-Hydroxyhexadecanoyl-CoA <-> H2O + Trans-Hexadec-2-enoyl-CoA in the cytosol. 3-hydroxyacyl-CoA dehydratase (3-hydroxyhexadecanoyl-CoA) (EC 4.2.1.74), encoded by AY555_RS04430 [WP_066133967_1] or WP_082812183.1.
- Glycerol 3-phosphate + 0.14 Cis-hexadec-9-enoyl-[acyl-carrier protein] (n-C16:1) + 0.04 Myristoyl-ACP (n-C14:0ACP) + Cis-octadec-11-enoyl-[acyl-carrier protein] (n-C18:1) + 0.72 Palmitoyl-ACP (n-C16:0ACP) + 0.1 Cis-tetradec-7-enoyl-[acyl-carrier protein] (n-C14:1) -> 2 Acyl carrier protein + 0.02 Phosphatidate (E.coli) in the cytosol. Phosphatidic acid synthase (Ecoli), no gene assigned.
- Acyl carrier protein + Acetyl-CoA <-> Acetyl-ACP + CoA in the cytosol. Acetyl-CoA ACP transacylase (EC 2.3.1.86), encoded by fabF [WP_066134648_1] or AY555_RS08225 [WP_066135497_1] or (AY555_RS05875 [WP_066134645_1] and AY555_RS08225 [WP_066135497_1]).
- Acetyl-ACP + H+ + Malonyl-[acyl-carrier protein] -> Acyl carrier protein + Acetoacetyl-ACP + CO2 in the cytosol. Beta-ketoacyl-ACP synthase (EC 2.3.1.86), encoded by fabF [WP_066134648_1] or AY555_RS08225 [WP_066135497_1].
- Acyl carrier protein + Malonyl-CoA <-> CoA + Malonyl-[acyl-carrier protein] in the cytosol. Malonyl-CoA-ACP transacylase (EC 2.3.1.86), encoded by fabD [WP_066134637_1] or (fabD [WP_066134637_1] and AY555_RS05875 [WP_066134645_1]).
- Acetyl-CoA + H+ + Malonyl-[acyl-carrier protein] -> Acetoacetyl-ACP + CO2 + CoA in the cytosol. Beta-ketoacyl-ACP synthase (2) (EC 2.3.1.180), encoded by fabF [WP_066134648_1] or AY555_RS08225 [WP_066135497_1].
- Dodecanoyl-ACP (n-C12:0ACP) + 2 H+ + Malonyl-[acyl-carrier protein] + NADPH -> (R)-3-Hydroxytetradecanoyl-[acyl-carrier protein] + Acyl carrier protein + CO2 + NADP+ in the cytosol. 3-hydroxy-myristoyl-ACP synthesis, encoded by fabG [WP_066134642_1] and fabF [WP_066134648_1].
- H+ + Malonyl-[acyl-carrier protein] -> Acetyl-ACP + CO2 in the cytosol. Malonyl-ACP decarboxylase (EC 4.1.1.87), encoded by fabF [WP_066134648_1] or AY555_RS08225 [WP_066135497_1].
- CTP + H+ + 0.02 Phosphatidate (E.coli) <-> Diphosphate + 0.02 CDPdiacylglycerol (E coli) in the cytosol. CDP-Diacylglycerol synthetase (Ecoli), encoded by AY555_RS07785 [WP_066136800_1].
- Glycerol 3-phosphate + 0.02 CDPdiacylglycerol (E coli) <-> CMP + H+ + 0.02 Phosphatidylglycerophosphate (Ecoli) in the cytosol. Phosphatidylglycerol synthase (Ecoli), encoded by pgsA [WP_066136353_1].
- H2O + 0.02 Phosphatidylglycerophosphate (Ecoli) -> Phosphate + 0.02 Phosphatidylglycerol (Ecoli) in the cytosol. Phosphatidylglycerol phosphate phosphatase (Ecoli) (EC 3.1.3.27), encoded by AY555_RS08115 [WP_082812086_1].
- 2 Acetyl-CoA <-> Acetoacetyl-CoA + CoA in the cytosol. Acetyl-CoA C-acetyltransferase (EC 2.3.1.9), encoded by AY555_RS01250 [WP_066132358_1] or AY555_RS01905 [WP_066132705_1] or AY555_RS07160 [WP_066136758_1].
- Acetoacetyl-CoA + H+ + NADH <-> (S)-3-Hydroxybutanoyl-CoA + NAD+ in the cytosol. 3-hydroxyacyl-CoA dehydrogenase (acetoacetyl-CoA) (EC 1.1.1.35), encoded by AY555_RS03550 [WP_066133548_1].
- (S)-3-Hydroxybutanoyl-CoA + NAD+ -> Acetoacetyl-CoA + H+ + NADH in the cytosol. 3-hydroxyacyl-CoA dehydrogenase (acetoacetyl-CoA) (EC 1.1.1.35), encoded by AY555_RS02990 [WP_066133263_1] or AY555_RS10405 [WP_066137065_1].
- Acetoacetyl-CoA + CoA -> 2 Acetyl-CoA in the cytosol. 3-ketoacyl-CoA thiolase (EC 2.3.1.9), encoded by AY555_RS00765 [WP_066132132_1] or AY555_RS07160 [WP_066136758_1].
- Acetyl-CoA + Butanoyl-CoA <-> 3-Oxohexanoyl-CoA + CoA in the cytosol. Acetyl-CoA C-acyltransferase (butanoyl-CoA) (r) (EC 2.3.1.9), encoded by AY555_RS01250 [WP_066132358_1] or AY555_RS07160 [WP_066136758_1].
- 3-Oxohexanoyl-CoA + H+ + NADH <-> (S)-3-Hydroxyhexanoyl-CoA + NAD+ in the cytosol. 3-hydroxyacyl-CoA dehydrogenase (3-oxohexanoyl-CoA) (EC 1.1.1.35), encoded by AY555_RS03550 [WP_066133548_1] or AY555_RS07155 [WP_066135154_1].
- (S)-3-Hydroxyhexanoyl-CoA + NAD+ -> 3-Oxohexanoyl-CoA + H+ + NADH in the cytosol. 3-hydroxyacyl-CoA dehydrogenase (3-oxohexanoyl-CoA) (EC 1.1.1.35), encoded by AY555_RS02990 [WP_066133263_1] or AY555_RS10405 [WP_066137065_1].
- Acetyl-CoA + Hexanoyl-CoA (n-C6:0CoA) <-> 3-Oxooctanoyl-CoA + CoA in the cytosol. Acetyl-CoA C-acyltransferase (hexanoyl-CoA) (r) (EC 2.3.1.9), encoded by AY555_RS07160 [WP_066136758_1].
- 3-Oxooctanoyl-CoA + H+ + NADH <-> (S)-3-Hydroxyoctanoyl-CoA + NAD+ in the cytosol. 3-hydroxyacyl-CoA dehydrogenase (3-oxooctanoyl-CoA) (EC 1.1.1.35), encoded by AY555_RS03550 [WP_066133548_1] or AY555_RS07155 [WP_066135154_1].
- (S)-3-Hydroxyoctanoyl-CoA + NAD+ -> 3-Oxooctanoyl-CoA + H+ + NADH in the cytosol. 3-hydroxyacyl-CoA dehydrogenase (3-oxooctanoyl-CoA) (EC 1.1.1.35), encoded by AY555_RS02990 [WP_066133263_1] or AY555_RS10405 [WP_066137065_1].
- Acetyl-CoA + Octanoyl-CoA (n-C8:0CoA) <-> 3-Oxodecanoyl-CoA + CoA in the cytosol. Acetyl-CoA C-acyltransferase (octanoyl-CoA) (r) (EC 2.3.1.9), encoded by AY555_RS07160 [WP_066136758_1].
- 3-Oxodecanoyl-CoA + H+ + NADH <-> (S)-3-Hydroxydecanoyl-CoA + NAD+ in the cytosol. 3-hydroxyacyl-CoA dehydrogenase (3-oxodecanoyl-CoA) (EC 1.1.1.35), encoded by AY555_RS03550 [WP_066133548_1] or AY555_RS07155 [WP_066135154_1].
- (S)-3-Hydroxydecanoyl-CoA <-> Trans-Dec-2-enoyl-CoA + H2O in the cytosol. 3-hydroxyacyl-CoA dehydratase (3-hydroxydecanoyl-CoA) (EC 4.2.1.74), encoded by AY555_RS04430 [WP_066133967_1] or WP_082812183.1.
- Decanoyl-CoA (n-C10:0CoA) + FAD <-> Trans-Dec-2-enoyl-CoA + FADH2 in the cytosol. Acyl-CoA dehydrogenase (decanoyl-CoA) (EC 1.3.99.3), encoded by AY555_RS07150 [WP_066135152_1].
- (S)-3-Hydroxydecanoyl-CoA + NAD+ -> 3-Oxodecanoyl-CoA + H+ + NADH in the cytosol. 3-hydroxyacyl-CoA dehydrogenase (3-oxodecanoyl-CoA) (EC 1.1.1.35), encoded by AY555_RS02990 [WP_066133263_1] or AY555_RS10405 [WP_066137065_1].
- Acetyl-CoA + Dodecanoyl-CoA (n-C12:0CoA) <-> 3-Oxotetradecanoyl-CoA + CoA in the cytosol. Acetyl-CoA C-acyltransferase (dodecanoyl-CoA) (r) (EC 2.3.1.9), encoded by AY555_RS07160 [WP_066136758_1].
- 3-Oxotetradecanoyl-CoA + H+ + NADH <-> (S)-3-Hydroxytetradecanoyl-CoA + NAD+ in the cytosol. 3-hydroxyacyl-CoA dehydrogenase (3-oxotetradecanoyl-CoA) (EC 1.1.1.35), encoded by AY555_RS03550 [WP_066133548_1] or AY555_RS07155 [WP_066135154_1].
- (S)-3-Hydroxytetradecanoyl-CoA + NAD+ -> 3-Oxotetradecanoyl-CoA + H+ + NADH in the cytosol. 3-hydroxyacyl-CoA dehydrogenase (3-oxotetradecanoyl-CoA) (EC 1.1.1.35), encoded by AY555_RS02990 [WP_066133263_1] or AY555_RS10405 [WP_066137065_1].
- Acetyl-CoA + Tetradecanoyl-CoA (n-C14:0CoA) <-> 3-Oxohexadecanoyl-CoA + CoA in the cytosol. Acetyl-CoA C-acyltransferase (tetradecanoyl-CoA) (r) (EC 2.3.1.9), encoded by AY555_RS07160 [WP_066136758_1].
- 3-Oxohexadecanoyl-CoA + H+ + NADH <-> (S)-3-Hydroxyhexadecanoyl-CoA + NAD+ in the cytosol. 3-hydroxyacyl-CoA dehydrogenase (3-oxohexadecanoyl-CoA) (EC 1.1.1.35), encoded by AY555_RS03550 [WP_066133548_1] or AY555_RS07155 [WP_066135154_1].
- (S)-3-Hydroxyhexadecanoyl-CoA + NAD+ -> 3-Oxohexadecanoyl-CoA + H+ + NADH in the cytosol. 3-hydroxyacyl-CoA dehydrogenase (3-oxohexadecanoyl-CoA) (EC 1.1.1.35), encoded by AY555_RS02990 [WP_066133263_1] or AY555_RS10405 [WP_066137065_1].
- 3-Oxooctadecanoyl-CoA + CoA <-> Acetyl-CoA + Palmitoyl-CoA (n-C16:0CoA) in the cytosol. Acetyl-CoA acyltransferase (hexadecanoyl-CoA), (r), encoded by AY555_RS07160 [WP_066136758_1].
- Acetyl-CoA + ATP + Bicarbonate -> ADP + H+ + Malonyl-CoA + Phosphate in the cytosol. Acetyl-CoA carboxylase (EC 6.4.1.2), encoded by accD [WP_066132426_1] and AY555_RS01730 [WP_066132609_1] and AY555_RS09235 [WP_066135922_1] and accC [WP_066135925_1].
- 3-Oxododecanoyl-CoA + CoA -> Acetyl-CoA + Decanoyl-CoA (n-C10:0CoA) in the cytosol. Acetyl-CoA C-acyltransferase (decanoyl-CoA) (r) (EC 2.3.1.9), encoded by AY555_RS07160 [WP_066136758_1].
- 3-Oxododecanoyl-CoA + H+ + NADH <-> (S)-3-Hydroxydodecanoyl-CoA + NAD+ in the cytosol. 3-hydroxyacyl-CoA dehydrogenase (3-oxododecanoyl-CoA) (EC 1.1.1.35), encoded by AY555_RS03550 [WP_066133548_1] or AY555_RS07155 [WP_066135154_1].
- (S)-3-Hydroxydodecanoyl-CoA + NAD+ -> 3-Oxododecanoyl-CoA + H+ + NADH in the cytosol. 3-hydroxyacyl-CoA dehydrogenase (3-oxododecanoyl-CoA) (EC 1.1.1.35), encoded by AY555_RS02990 [WP_066133263_1] or AY555_RS10405 [WP_066137065_1].
- 3-Oxooctadecanoyl-CoA + H+ + NADH <-> (S)-3-Hydroxyoctadecanoyl-CoA + NAD+ in the cytosol. 3-hydroxyacyl-CoA dehydrogenase (3-oxooctadecanoyl-CoA), peroxisomal (EC 1.1.1.35), encoded by AY555_RS03550 [WP_066133548_1].
- (S)-3-Hydroxyoctadecanoyl-CoA + NAD+ -> 3-Oxooctadecanoyl-CoA + H+ + NADH in the cytosol. 3-hydroxyacyl-CoA dehydrogenase (3-oxooctadecanoyl-CoA) (EC 1.1.1.35), encoded by AY555_RS10405 [WP_066137065_1].

Genes: AY555_RS01250, AY555_RS01905, AY555_RS07160, accD, AY555_RS01730, AY555_RS09235, accC, AY555_RS00755, AY555_RS07150, fabF, AY555_RS08225, AY555_RS05875, AY555_RS10405, WP_082812183.1, AY555_RS07785, AY555_RS04430, AY555_RS03550, AY555_RS02990, AY555_RS07155, fabG, AY555_RS00765, fabD, AY555_RS08115, pgsA